Enterobactin biosynthesis in Paracoccus onubensis

Class: Siderophore biosynthesis. Proteins placed by automatic annotation (unreviewed entries).

Member. Genes: D3P04_06570 (A0A418T2L9)
  apo-[peptidyl-carrier protein] + CoA = holo-[peptidyl-carrier protein] + adenosine 3',5'-bisphosphate + H(+) [RHEA:46228]
  apo-[aryl-carrier protein] + CoA = holo-[aryl-carrier protein] + adenosine 3',5'-bisphosphate + H(+) [RHEA:48404]
